Regulon: Peaxi162Scf00003g04231 targets
Species: Petunia axillaris
Database: PlantRegMap
Method: promoter scan with the factor's binding motif, no further support

Genes with the motif in their promoter (771):
Peaxi162Scf00000g00071, Peaxi162Scf00000g00573, Peaxi162Scf00000g00584, Peaxi162Scf00000g06018, Peaxi162Scf00001g00157, Peaxi162Scf00001g00201, Peaxi162Scf00001g00252, Peaxi162Scf00001g00392, Peaxi162Scf00001g00433, Peaxi162Scf00001g04617, Peaxi162Scf00002g00042, Peaxi162Scf00002g01221, Peaxi162Scf00002g02011, Peaxi162Scf00002g02215, Peaxi162Scf00003g00524, Peaxi162Scf00003g02441, Peaxi162Scf00003g04617, Peaxi162Scf00003g05317, Peaxi162Scf00003g05363, Peaxi162Scf00004g02726, Peaxi162Scf00004g03212, Peaxi162Scf00004g04011, Peaxi162Scf00005g00006, Peaxi162Scf00005g00229, Peaxi162Scf00005g01613,
Peaxi162Scf00006g00229, Peaxi162Scf00006g00523, Peaxi162Scf00006g00711, Peaxi162Scf00007g00934, Peaxi162Scf00007g02414, Peaxi162Scf00007g02859, Peaxi162Scf00008g00011, Peaxi162Scf00008g01815, Peaxi162Scf00008g03414, Peaxi162Scf00008g04616, Peaxi162Scf00009g00340, Peaxi162Scf00009g01523, Peaxi162Scf00009g02110, Peaxi162Scf00009g02532, Peaxi162Scf00009g02721, Peaxi162Scf00010g00362, Peaxi162Scf00011g00193, Peaxi162Scf00011g00271, Peaxi162Scf00011g00355, Peaxi162Scf00011g00713, Peaxi162Scf00011g00744, Peaxi162Scf00011g00745, Peaxi162Scf00012g00249, Peaxi162Scf00012g00314, Peaxi162Scf00012g01927,
Peaxi162Scf00012g02716, Peaxi162Scf00013g00231, Peaxi162Scf00013g00537, Peaxi162Scf00013g00832, Peaxi162Scf00013g02924, Peaxi162Scf00014g00127, Peaxi162Scf00014g00129, Peaxi162Scf00014g00174, Peaxi162Scf00014g01511, Peaxi162Scf00015g00136, Peaxi162Scf00015g00309, Peaxi162Scf00016g00041, Peaxi162Scf00016g00515, Peaxi162Scf00016g00712, Peaxi162Scf00016g01038, Peaxi162Scf00016g02223, Peaxi162Scf00016g03211, Peaxi162Scf00017g00272, Peaxi162Scf00017g00412, Peaxi162Scf00017g00611, Peaxi162Scf00017g00817, Peaxi162Scf00019g00231, Peaxi162Scf00019g03125, Peaxi162Scf00020g00120, Peaxi162Scf00020g00813,
Peaxi162Scf00021g00525, Peaxi162Scf00021g01312, Peaxi162Scf00021g01412, Peaxi162Scf00022g00105, Peaxi162Scf00022g00106, Peaxi162Scf00022g00612, Peaxi162Scf00023g00259, Peaxi162Scf00023g00721, Peaxi162Scf00024g00091, Peaxi162Scf00024g02221, Peaxi162Scf00025g02325, Peaxi162Scf00025g03220, Peaxi162Scf00026g00305, Peaxi162Scf00027g00145, Peaxi162Scf00027g00311, Peaxi162Scf00028g00412, Peaxi162Scf00029g02413, Peaxi162Scf00030g02222, Peaxi162Scf00032g00017, Peaxi162Scf00032g00026, Peaxi162Scf00033g01324, Peaxi162Scf00033g02822, Peaxi162Scf00034g00611, Peaxi162Scf00035g00163, Peaxi162Scf00035g02214,
Peaxi162Scf00036g00215, Peaxi162Scf00036g00312, Peaxi162Scf00036g01621, Peaxi162Scf00037g01227, Peaxi162Scf00037g01716, Peaxi162Scf00038g01321, Peaxi162Scf00038g01521, Peaxi162Scf00038g02121, Peaxi162Scf00038g02436, Peaxi162Scf00039g00617, Peaxi162Scf00041g00217, Peaxi162Scf00042g02210, Peaxi162Scf00044g01613, Peaxi162Scf00045g00142, Peaxi162Scf00045g00242, Peaxi162Scf00045g00540, Peaxi162Scf00045g01119, Peaxi162Scf00045g01236, Peaxi162Scf00045t00031, Peaxi162Scf00046g00229, Peaxi162Scf00046g00230, Peaxi162Scf00046g00718, Peaxi162Scf00046g02624, Peaxi162Scf00049g00029, Peaxi162Scf00051g00126,
Peaxi162Scf00052g00326, Peaxi162Scf00055t00241, Peaxi162Scf00056g00201, Peaxi162Scf00058g00049, Peaxi162Scf00058g00281, Peaxi162Scf00059g00192, Peaxi162Scf00059g00317, Peaxi162Scf00062g00014, Peaxi162Scf00062g00114, Peaxi162Scf00062g01023, Peaxi162Scf00062g01115, Peaxi162Scf00062g01212, Peaxi162Scf00062g01216, Peaxi162Scf00062g01218, Peaxi162Scf00062g01914, Peaxi162Scf00062t00022, Peaxi162Scf00064g00123, Peaxi162Scf00064g00125, Peaxi162Scf00064g00328, Peaxi162Scf00064g00436, Peaxi162Scf00064g00826, Peaxi162Scf00064g01012, Peaxi162Scf00064g01016, Peaxi162Scf00065g01127, Peaxi162Scf00066g00422,
Peaxi162Scf00066g01710, Peaxi162Scf00067g00219, Peaxi162Scf00067g01819, Peaxi162Scf00069g00220, Peaxi162Scf00071g00031, Peaxi162Scf00071g00045, Peaxi162Scf00071g00201, Peaxi162Scf00071g00631, Peaxi162Scf00071g01049, Peaxi162Scf00071g01140, Peaxi162Scf00073g00046, Peaxi162Scf00073g00133, Peaxi162Scf00073g01719, Peaxi162Scf00073g02324, Peaxi162Scf00073g02336, Peaxi162Scf00074g00026, Peaxi162Scf00074g00082, Peaxi162Scf00074g00739, Peaxi162Scf00074g01023, Peaxi162Scf00074g01622, Peaxi162Scf00075g00031, Peaxi162Scf00075g00064, Peaxi162Scf00075g01810, Peaxi162Scf00076g00078, Peaxi162Scf00076g00319,
Peaxi162Scf00078g00038, Peaxi162Scf00078g00078, Peaxi162Scf00078g00215, Peaxi162Scf00078g00710, Peaxi162Scf00079g00211, Peaxi162Scf00079g01616, Peaxi162Scf00081g00024, Peaxi162Scf00081g00116, Peaxi162Scf00081g00269, Peaxi162Scf00081g02735, Peaxi162Scf00086g00079, Peaxi162Scf00086g00329, Peaxi162Scf00087g00213, Peaxi162Scf00088g01717, Peaxi162Scf00089g00419, Peaxi162Scf00090g00083, Peaxi162Scf00092g00032, Peaxi162Scf00092g00719, Peaxi162Scf00094g00037, Peaxi162Scf00096g00716, Peaxi162Scf00098g00155, Peaxi162Scf00101g00212, Peaxi162Scf00102g00626, Peaxi162Scf00102g00633, Peaxi162Scf00102g00825,
Peaxi162Scf00102g01139, Peaxi162Scf00102g01353, Peaxi162Scf00102g01519, Peaxi162Scf00102g01533, Peaxi162Scf00103g01310, Peaxi162Scf00103g01922, Peaxi162Scf00104g00131, Peaxi162Scf00104g00132, Peaxi162Scf00104g01011, Peaxi162Scf00105g00133, Peaxi162Scf00106g00116, Peaxi162Scf00106g01216, Peaxi162Scf00108g00003, Peaxi162Scf00108g00111, Peaxi162Scf00108g00173, Peaxi162Scf00108g00224, Peaxi162Scf00109g00015, Peaxi162Scf00109g01110, Peaxi162Scf00110g00198, Peaxi162Scf00110g00719, Peaxi162Scf00111g00027, Peaxi162Scf00111g00231, Peaxi162Scf00111g00532, Peaxi162Scf00111g01139, Peaxi162Scf00112g00048,
Peaxi162Scf00112g01913, Peaxi162Scf00113g01818, Peaxi162Scf00115g00007, Peaxi162Scf00115g00111, Peaxi162Scf00115g01117, Peaxi162Scf00116g00022, Peaxi162Scf00116g00093, Peaxi162Scf00117g00921, Peaxi162Scf00117g01731, Peaxi162Scf00119g00121, Peaxi162Scf00119g01510, Peaxi162Scf00120g00037, Peaxi162Scf00120g00144, Peaxi162Scf00122g00032, Peaxi162Scf00125g00003, Peaxi162Scf00125g01318, Peaxi162Scf00126g00241, Peaxi162Scf00128g01524, Peaxi162Scf00129g00822, Peaxi162Scf00129g00831, Peaxi162Scf00130g00214, Peaxi162Scf00130g00615, Peaxi162Scf00130g00716, Peaxi162Scf00130g01322, Peaxi162Scf00131g00001,
Peaxi162Scf00131g00029, Peaxi162Scf00131g00093, Peaxi162Scf00131g01118, Peaxi162Scf00133g00016, Peaxi162Scf00133g00149, Peaxi162Scf00134g01413, Peaxi162Scf00137g00098, Peaxi162Scf00137g00149, Peaxi162Scf00137g00153, Peaxi162Scf00138g00097, Peaxi162Scf00139g00125, Peaxi162Scf00140g00027, Peaxi162Scf00141g00143, Peaxi162Scf00145g00061, Peaxi162Scf00147g00093, Peaxi162Scf00147g01713, Peaxi162Scf00152g00337, Peaxi162Scf00152g00825, Peaxi162Scf00152g01434, Peaxi162Scf00153g01029, Peaxi162Scf00154g00045, Peaxi162Scf00154g00132, Peaxi162Scf00154g00515, Peaxi162Scf00156g00007, Peaxi162Scf00156g01211,
Peaxi162Scf00157g01641, Peaxi162Scf00158g00003, Peaxi162Scf00159g00156, Peaxi162Scf00160g00024, Peaxi162Scf00161g01217, Peaxi162Scf00162g00211, Peaxi162Scf00164g00315, Peaxi162Scf00165g00310, Peaxi162Scf00165g01219, Peaxi162Scf00165g01520, Peaxi162Scf00166g01051, Peaxi162Scf00167g00082, Peaxi162Scf00168g00213, Peaxi162Scf00168g01413, Peaxi162Scf00168g01723, Peaxi162Scf00169g00316, Peaxi162Scf00171g00030, Peaxi162Scf00171g00630, Peaxi162Scf00172g00068, Peaxi162Scf00174g00135, Peaxi162Scf00174g01117, Peaxi162Scf00174g01118, Peaxi162Scf00175g00022, Peaxi162Scf00178g00067, Peaxi162Scf00178g01610,
Peaxi162Scf00179g00815, Peaxi162Scf00180g00011, Peaxi162Scf00181g00073, Peaxi162Scf00182g00119, Peaxi162Scf00183g00927, Peaxi162Scf00185g00042, Peaxi162Scf00185g00071, Peaxi162Scf00186g00093, Peaxi162Scf00186g01010, Peaxi162Scf00188g00102, Peaxi162Scf00188g00541, Peaxi162Scf00188g00924, Peaxi162Scf00189g10021, Peaxi162Scf00190g00075, Peaxi162Scf00191g00103, Peaxi162Scf00192g00102, Peaxi162Scf00194g00020, Peaxi162Scf00194g00110, Peaxi162Scf00194g00931, Peaxi162Scf00194g00937, Peaxi162Scf00194g01013, Peaxi162Scf00194g01053, Peaxi162Scf00196g00051, Peaxi162Scf00198g00517, Peaxi162Scf00198g00518,
Peaxi162Scf00200g01611, Peaxi162Scf00201g00234, Peaxi162Scf00201g00243, Peaxi162Scf00204t00031, Peaxi162Scf00205g01217, Peaxi162Scf00207g00143, Peaxi162Scf00207g00234, Peaxi162Scf00207g00535, Peaxi162Scf00207g00640, Peaxi162Scf00207g01133, Peaxi162Scf00207g01424, Peaxi162Scf00207g01445, Peaxi162Scf00209t00031, Peaxi162Scf00210g00008, Peaxi162Scf00210g00225, Peaxi162Scf00211g00073, Peaxi162Scf00211g00113, Peaxi162Scf00212t00012, Peaxi162Scf00213g00074, Peaxi162Scf00220g00235, Peaxi162Scf00221g00078, Peaxi162Scf00222g00064, Peaxi162Scf00222g00715, Peaxi162Scf00222g00821, Peaxi162Scf00223g00008,
Peaxi162Scf00223g00129, Peaxi162Scf00223g01422, Peaxi162Scf00223g01424, Peaxi162Scf00224g00217, Peaxi162Scf00224g01110, Peaxi162Scf00226g00716, Peaxi162Scf00228g00223, Peaxi162Scf00231g00024, Peaxi162Scf00231g00123, Peaxi162Scf00232g00091, Peaxi162Scf00232g00110, Peaxi162Scf00234g00218, Peaxi162Scf00235g00615, Peaxi162Scf00237g00102, Peaxi162Scf00237g00149, Peaxi162Scf00238g00062, Peaxi162Scf00238g00413, Peaxi162Scf00239g00023, Peaxi162Scf00241g00015, Peaxi162Scf00241g01010, Peaxi162Scf00245g00320, Peaxi162Scf00251g00101, Peaxi162Scf00253g00061, Peaxi162Scf00253g00072, Peaxi162Scf00253g00133,
Peaxi162Scf00253g00327, Peaxi162Scf00253g00721, Peaxi162Scf00254g00117, Peaxi162Scf00255g00012, Peaxi162Scf00255g01021, Peaxi162Scf00259g00111, Peaxi162Scf00262g01013, Peaxi162Scf00263g00083, Peaxi162Scf00263g00317, Peaxi162Scf00264g00324, Peaxi162Scf00271g00057, Peaxi162Scf00274g00521, Peaxi162Scf00274g00745, Peaxi162Scf00274g00747, Peaxi162Scf00274g00748, Peaxi162Scf00274g00750, Peaxi162Scf00274g00859, Peaxi162Scf00276g00618, Peaxi162Scf00276g01315, Peaxi162Scf00280g00098, Peaxi162Scf00280g01014, Peaxi162Scf00282g00327, Peaxi162Scf00282g00515, Peaxi162Scf00284g00412, Peaxi162Scf00284g00525,
Peaxi162Scf00287g00196, Peaxi162Scf00288g00006, Peaxi162Scf00288g01314, Peaxi162Scf00289g01311, Peaxi162Scf00290g00065, Peaxi162Scf00290g00084, Peaxi162Scf00290g00313, Peaxi162Scf00294g00006, Peaxi162Scf00295g00058, Peaxi162Scf00299g10111, Peaxi162Scf00300g00088, Peaxi162Scf00302g00313, Peaxi162Scf00303g00015, Peaxi162Scf00303g00141, Peaxi162Scf00305g00106, Peaxi162Scf00309g00111, Peaxi162Scf00309g00329, Peaxi162Scf00310g00057, Peaxi162Scf00311g00619, Peaxi162Scf00312g00089, Peaxi162Scf00312g00614, Peaxi162Scf00314g00106, Peaxi162Scf00314g00710, Peaxi162Scf00318g00042, Peaxi162Scf00318g00322,
Peaxi162Scf00319g00072, Peaxi162Scf00322g00417, Peaxi162Scf00322g01517, Peaxi162Scf00322g01518, Peaxi162Scf00323g00823, Peaxi162Scf00324g00017, Peaxi162Scf00324g00221, Peaxi162Scf00325g00034, Peaxi162Scf00325g00093, Peaxi162Scf00328g00051, Peaxi162Scf00330t00011, Peaxi162Scf00332g00034, Peaxi162Scf00332g00329, Peaxi162Scf00332g00755, Peaxi162Scf00332t00002, Peaxi162Scf00340g00412, Peaxi162Scf00344g01114, Peaxi162Scf00345g00410, Peaxi162Scf00349g00002, Peaxi162Scf00350g00215, Peaxi162Scf00351g00526, Peaxi162Scf00351g00818, Peaxi162Scf00357g00316, Peaxi162Scf00358g00810, Peaxi162Scf00358g00814,
Peaxi162Scf00359g00123, Peaxi162Scf00360t00061, Peaxi162Scf00362g00830, Peaxi162Scf00363g00318, Peaxi162Scf00364g00123, Peaxi162Scf00366g10014, Peaxi162Scf00368g00122, Peaxi162Scf00374g00623, Peaxi162Scf00376g00314, Peaxi162Scf00379g00026, Peaxi162Scf00381g00610, Peaxi162Scf00382g00073, Peaxi162Scf00382g00086, Peaxi162Scf00382g00217, Peaxi162Scf00384g00124, Peaxi162Scf00385g00621, Peaxi162Scf00389g00810, Peaxi162Scf00390g00014, Peaxi162Scf00390g00137, Peaxi162Scf00391g00533, Peaxi162Scf00392g00027, Peaxi162Scf00393g00062, Peaxi162Scf00393g00718, Peaxi162Scf00395g00717, Peaxi162Scf00395g01110,
Peaxi162Scf00395t00111, Peaxi162Scf00396g00004, Peaxi162Scf00401g00029, Peaxi162Scf00401g00032, Peaxi162Scf00403g00041, Peaxi162Scf00403t00082, Peaxi162Scf00404g00115, Peaxi162Scf00407g00636, Peaxi162Scf00408g00839, Peaxi162Scf00409g00423, Peaxi162Scf00411g00026, Peaxi162Scf00411g00039, Peaxi162Scf00412t00061, Peaxi162Scf00413g00316, Peaxi162Scf00415g00214, Peaxi162Scf00422g00049, Peaxi162Scf00422g00925, Peaxi162Scf00429g00016, Peaxi162Scf00431g00511, Peaxi162Scf00434g00052, Peaxi162Scf00437g00068, Peaxi162Scf00439g00019, Peaxi162Scf00441g00001, Peaxi162Scf00443g00512, Peaxi162Scf00444g00247,
Peaxi162Scf00445g00061, Peaxi162Scf00445g01021, Peaxi162Scf00446g00412, Peaxi162Scf00446g00414, Peaxi162Scf00447g00048, Peaxi162Scf00447g00214, Peaxi162Scf00449g00824, Peaxi162Scf00450g00075, Peaxi162Scf00452g00622, Peaxi162Scf00454g00118, Peaxi162Scf00454g00521, Peaxi162Scf00455g00139, Peaxi162Scf00456g00028, Peaxi162Scf00456g00035, Peaxi162Scf00456g00037, Peaxi162Scf00457g00320, Peaxi162Scf00460g00025, Peaxi162Scf00460g00044, Peaxi162Scf00461g00610, Peaxi162Scf00464g00039, Peaxi162Scf00466g00045, Peaxi162Scf00469g00034, Peaxi162Scf00469g00220, Peaxi162Scf00469g00525, Peaxi162Scf00473g00011,
Peaxi162Scf00473g00021, Peaxi162Scf00478g00017, Peaxi162Scf00481g00027, Peaxi162Scf00482g00036, Peaxi162Scf00486g00102, Peaxi162Scf00493g00116, Peaxi162Scf00493g00214, Peaxi162Scf00493g00440, Peaxi162Scf00493g00442, Peaxi162Scf00494g00102, Peaxi162Scf00498g00431, Peaxi162Scf00500g00116, Peaxi162Scf00516g00330, Peaxi162Scf00517g00032, Peaxi162Scf00518g00435, Peaxi162Scf00519g00002, Peaxi162Scf00519g00014, Peaxi162Scf00519g00047, Peaxi162Scf00519g00618, Peaxi162Scf00521t00011, Peaxi162Scf00523g00719, Peaxi162Scf00524g00026, Peaxi162Scf00525g00018, Peaxi162Scf00525g00033, Peaxi162Scf00525g00058,
Peaxi162Scf00527g00056, Peaxi162Scf00527g00065, Peaxi162Scf00527g00075, Peaxi162Scf00527g00215, Peaxi162Scf00530g00003, Peaxi162Scf00532g00005, Peaxi162Scf00532g00066, Peaxi162Scf00532g00067, Peaxi162Scf00535g00219, Peaxi162Scf00535g00221, Peaxi162Scf00536g00710, Peaxi162Scf00538g00614, Peaxi162Scf00540g00312, Peaxi162Scf00542g00315, Peaxi162Scf00542g00626, Peaxi162Scf00544g00316, Peaxi162Scf00548g00319, Peaxi162Scf00548g00537, Peaxi162Scf00548g00650, Peaxi162Scf00550g00426, Peaxi162Scf00552g00012, Peaxi162Scf00554g00920, Peaxi162Scf00555g00915, Peaxi162Scf00562g00008, Peaxi162Scf00562g00026,
Peaxi162Scf00563g00316, Peaxi162Scf00565g00829, Peaxi162Scf00569g00314, Peaxi162Scf00569g10016, Peaxi162Scf00575g00212, Peaxi162Scf00575g00619, Peaxi162Scf00577g00036, Peaxi162Scf00578g00525, Peaxi162Scf00580g00110, Peaxi162Scf00583g00535, Peaxi162Scf00586g00077, Peaxi162Scf00591g00027, Peaxi162Scf00597g00047, Peaxi162Scf00599g00002, Peaxi162Scf00607g00051, Peaxi162Scf00608g00317, Peaxi162Scf00611g00057, Peaxi162Scf00618g00745, Peaxi162Scf00620g00920, Peaxi162Scf00621g00014, Peaxi162Scf00628g00076, Peaxi162Scf00629g00116, Peaxi162Scf00629g00121, Peaxi162Scf00634g00115, Peaxi162Scf00635g00615,
Peaxi162Scf00642g00027, Peaxi162Scf00643g00317, Peaxi162Scf00643g00651, Peaxi162Scf00647g00043, Peaxi162Scf00654g00042, Peaxi162Scf00658g00012, Peaxi162Scf00658g00029, Peaxi162Scf00658g00426, Peaxi162Scf00660g00079, Peaxi162Scf00661g00423, Peaxi162Scf00661g00523, Peaxi162Scf00667g00615, Peaxi162Scf00670g00332, Peaxi162Scf00673g00123, Peaxi162Scf00673g00124, Peaxi162Scf00673g00410, Peaxi162Scf00683g00241, Peaxi162Scf00684g00002, Peaxi162Scf00685t00041, Peaxi162Scf00700g00133, Peaxi162Scf00700g00232, Peaxi162Scf00700g00333, Peaxi162Scf00703g00116, Peaxi162Scf00714g00021, Peaxi162Scf00714g00425,
Peaxi162Scf00718g00053, Peaxi162Scf00721g00011, Peaxi162Scf00723g00019, Peaxi162Scf00724g00016, Peaxi162Scf00732g00435, Peaxi162Scf00734g00210, Peaxi162Scf00736g00427, Peaxi162Scf00740g00229, Peaxi162Scf00740g00333, Peaxi162Scf00740g00565, Peaxi162Scf00751g00414, Peaxi162Scf00753g00014, Peaxi162Scf00760g00035, Peaxi162Scf00763g00036, Peaxi162Scf00765g00313, Peaxi162Scf00770g00042, Peaxi162Scf00770g00046, Peaxi162Scf00771g00023, Peaxi162Scf00773g00063, Peaxi162Scf00777g00049, Peaxi162Scf00784g00013, Peaxi162Scf00786g00028, Peaxi162Scf00789t00052, Peaxi162Scf00791g00003, Peaxi162Scf00791g00023,
Peaxi162Scf00796g00214, Peaxi162Scf00802g00030, Peaxi162Scf00802g00130, Peaxi162Scf00803g00413, Peaxi162Scf00814g00015, Peaxi162Scf00817g00023, Peaxi162Scf00820g00045, Peaxi162Scf00820g00119, Peaxi162Scf00821g00039, Peaxi162Scf00822g00214, Peaxi162Scf00825g00425, Peaxi162Scf00825g10025, Peaxi162Scf00828g00020, Peaxi162Scf00842g00432, Peaxi162Scf00845g00116, Peaxi162Scf00845g00218, Peaxi162Scf00845g00233, Peaxi162Scf00848g00115, Peaxi162Scf00848g00116, Peaxi162Scf00848g00321, Peaxi162Scf00853g00004, Peaxi162Scf00853g00316, Peaxi162Scf00858g00015, Peaxi162Scf00871t00011, Peaxi162Scf00876g10023,
Peaxi162Scf00878g00016, Peaxi162Scf00880g00015, Peaxi162Scf00880g00319, Peaxi162Scf00881g00227, Peaxi162Scf00883g00517, Peaxi162Scf00883g00812, Peaxi162Scf00897g00016, Peaxi162Scf00904g00453, Peaxi162Scf00904g00469, Peaxi162Scf00904g00471, Peaxi162Scf00912g00139, Peaxi162Scf00914g00516, Peaxi162Scf00914g00523, Peaxi162Scf00915g00125, Peaxi162Scf00918g00027, Peaxi162Scf00920g00027, Peaxi162Scf00921g00259, Peaxi162Scf00926g00007, Peaxi162Scf00926g00027, Peaxi162Scf00926g00516, Peaxi162Scf00930g00029, Peaxi162Scf00933g00213, Peaxi162Scf00936g00218, Peaxi162Scf00942g00037, Peaxi162Scf00943g00045,
Peaxi162Scf00957g00331, Peaxi162Scf00965t00021, Peaxi162Scf00975g00130, Peaxi162Scf00989g00006, Peaxi162Scf00990g00130, Peaxi162Scf01013g00016, Peaxi162Scf01018g00115, Peaxi162Scf01035g00220, Peaxi162Scf01040g00007, Peaxi162Scf01054g00016, Peaxi162Scf01072g00311, Peaxi162Scf01072g00410, Peaxi162Scf01082g00028, Peaxi162Scf01090g00123, Peaxi162Scf01099g00324, Peaxi162Scf01106g00015, Peaxi162Scf01111g00003, Peaxi162Scf01132g00135, Peaxi162Scf01141g00019, Peaxi162Scf01158g00042, Peaxi162Scf01164g00129, Peaxi162Scf01167g00009, Peaxi162Scf01174g00118, Peaxi162Scf01184g00019, Peaxi162Scf01184g00154,
Peaxi162Scf01215g00017, Peaxi162Scf01216g00009, Peaxi162Scf01220g00006, Peaxi162Scf01240g00005, Peaxi162Scf01251g00014, Peaxi162Scf01258g00119, Peaxi162Scf01260g00014, Peaxi162Scf01270g00126, Peaxi162Scf01294g00129, Peaxi162Scf01294g00319, Peaxi162Scf01310g00004, Peaxi162Scf01310g00022, Peaxi162Scf01312g00016, Peaxi162Scf01313g00234, Peaxi162Scf01313g00236, Peaxi162Scf01333g00114, Peaxi162Scf01340g00024, Peaxi162Scf01343g00166, Peaxi162Scf01347g00132, Peaxi162Scf01370g00020, Peaxi162Scf01414g00018, Peaxi162Scf01503g00002, Peaxi162Scf01506g00006, Peaxi162Scf01507g00007, Peaxi162Scf01514g00031,
Peaxi162Scf01527g00001, Peaxi162Scf01544g00020, Peaxi162Scf01604g00123, Peaxi162Scf01890g00025, Peaxi162Scf01969g00022, Peaxi162Scf01972g00020, Peaxi162Scf01972g00022, Peaxi162Scf02063g00003, Peaxi162Scf02133g00017, Peaxi162Scf03028g00014, Peaxi162Scf03028g00015, Peaxi162Scf03317g00001, Peaxi162Scf03648g00002, Peaxi162Scf03658g00003, Peaxi162Scf03898g00003, Peaxi162Scf03967g00005, Peaxi162Scf04852g00001, Peaxi162Scf43306g00001, Peaxi162Scf58274g00003, Peaxi162Scf61242g00001, Peaxi162Scf77303g00001
